One subsystem of EMBL GEMs Sulfurospirillum arcachonense DSM 9755, a genome-scale metabolic model of Sulfurospirillum arcachonense DSM 9755: 13 reactions and 16 genes.
The model file names no subsystems; reactions are grouped by the subsystem or pathway that their identifiers have in BiGG, VMH, KEGG or MetaCyc, so a group may be only a fragment of its pathway.

- L-Aspartate + ATP ⇌ 4-Phospho-L-aspartate + ADP in the cytosol. Aspartate kinase (EC 2.7.2.4), encoded by WP_024955361.1.
- L-Aspartate 4-semialdehyde + NADP+ + Phosphate ⇌ 4-Phospho-L-aspartate + H+ + NADPH in the cytosol. Aspartate-semialdehyde dehydrogenase (EC 1.2.1.11), encoded by WP_024954725.1.
- L-Allo-threonine + NADP+ ⇌ L-2-Amino-3-oxobutanoate + H+ + NADPH in the cytosol. L-allo-threonine dehydrogenase (EC 1.1.1.381), encoded by WP_024955174.1.
- L-Homoserine + NADP+ ⇌ L-Aspartate 4-semialdehyde + H+ + NADPH in the cytosol. Homoserine dehydrogenase (NADPH) (EC 1.1.1.3), encoded by WP_024954931.1.
- L-Aspartate 4-semialdehyde + Pyruvate → 2,3-Dihydrodipicolinate + H+ + 2 H2O in the cytosol. Dihydrodipicolinate synthase, encoded by WP_024954652.1.
- 2,3-Dihydrodipicolinate + H+ + NADPH → NADP+ + 2,3,4,5-Tetrahydrodipicolinate in the cytosol. Dihydrodipicolinate reductase (NADPH) (EC 1.3.1.26), encoded by WP_024954935.1.
- H2O + Succinyl-CoA + 2,3,4,5-Tetrahydrodipicolinate → CoA + N-Succinyl-2-L-amino-6-oxoheptanedioate in the cytosol. Tetrahydrodipicolinate succinylase (EC 2.3.1.117), encoded by WP_024954400.1.
- 2-Oxoglutarate + N-Succinyl-LL-2,6-diaminoheptanedioate ⇌ L-Glutamate + N-Succinyl-2-L-amino-6-oxoheptanedioate in the cytosol. Succinyldiaminopimelate transaminase (EC 2.6.1.17), encoded by WP_024953788.1 or WP_024955196.1 or WP_024955855.1.
- ATP + L-Homoserine → ADP + H+ + O-Phospho-L-homoserine in the cytosol. Homoserine kinase (EC 2.7.1.39), encoded by WP_024954830.1 or WP_024955215.1.
- H2O + O-Phospho-L-homoserine → Phosphate + L-Threonine in the cytosol. Threonine synthase (EC 4.2.3.1), encoded by WP_024955337.1.
- H2O + N-Succinyl-LL-2,6-diaminoheptanedioate → LL-2,6-Diaminoheptanedioate + Succinate in the cytosol. Succinyl-diaminopimelate desuccinylase (EC 3.5.1.18), encoded by WP_024953793.1.
- LL-2,6-Diaminoheptanedioate ⇌ Meso-2,6-Diaminoheptanedioate in the cytosol. Diaminopimelate epimerase (EC 5.1.1.7), encoded by WP_024954548.1.
- Meso-2,6-Diaminoheptanedioate + H+ → CO2 + L-Lysine in the cytosol. Diaminopimelate decarboxylase (EC 4.1.1.20), encoded by WP_024954986.1.

Subsystem: Threonine and Lysine Metabolism